Organism: Dyadobacter luteus. Proteins placed by automatic annotation (unreviewed entries).

Member: tRNA (guanine(46)-N(7))-methyltransferase (EC 2.1.1.33). Genes: trmB (DSL64_00390, A0A3D8YGX6)
  guanosine(46) in tRNA + S-adenosyl-L-methionine = N(7)-methylguanosine(46) in tRNA + S-adenosyl-L-homocysteine [RHEA:42708]

Pathway: N(7)-methylguanine-tRNA biosynthesis (trna modification) in Dyadobacter luteus.
